superpathway of phospholipid biosynthesis II (plants)

Organism: Zea mays NC358
Source: MaizeGDB_E2P2_NC358 E2P2 pathway table (computationally predicted pathway/genome database)

Identifier: PHOSLIPSYN2-PWY
Synonyms: phosphoglyceride biosynthesis
Pathway class: Phospholipid Biosynthesis
Evidence in the reference record: author statement

Summary (from the reference record of this pathway):
Phospholipids are the major structural components of biological membranes. Some phospholipids (i.e. phosphatidylinositol) also serve as important lipid-signaling molecules. In plants, phospholipids predominate extra-chloroplast membranes including the plasma membrane, mitochondria membrane, endoplasmic reticulum, and microsomal membrane, with phosphatidylcholine and phosphatidylethanolamine being the major constituents. On the other hand, glycolipids predominate chloroplast envolope and thylakoid membranes. Phosphatidylglycerol is the only phospholipid found in chloroplast thylakoids, and is critical for the structural and functional integrity of the thylakoid membranes. Phospholipids are mostly synthesized in the endoplasmic reticulum membrane. Once synthesized, they are transported to other phospholipid containing membranes. However, genetic and biochemical evidence has demonstrated that phosphatidylglycerol can be synthesized in the plastids[PMID 16774646]. In addition, mitochondria also contain enzymes for phospholipid synthesis, thus we cannot rule out the possibility that phospholipids can be synthesized there.

Reactions in order:
1. a CDP-diacylglycerol + L-serine => CMP + a phosphatidylserine + H+ (EC 2.7.8.8; PHOSPHASERSYN-RXN)
   enzyme: CDP-diacylglycerol--serine O-phosphatidyltransferase, encoded by Zm00037ab126340, Zm00037ab146490, Zm00037ab299440, Zm00037ab338900, Zm00037ab346950, Zm00037ab365780, Zm00037ab389770
2. a phosphatidylethanolamine + L-serine <=> a phosphatidylserine + ethanolamine (EC 2.7.8.29; RXN-1382)
   no enzyme is linked to this step in the database
3. a CDP-diacylglycerol + myo-inositol => a 1-phosphatidyl-1D-myo-inositol + CMP + H+ (EC 2.7.8.11; 2.7.8.11-RXN)
   enzyme: CDP-diacylglycerol--inositol 3-phosphatidyltransferase, encoded by Zm00037ab011190, Zm00037ab278300, Zm00037ab393610

Genes (10): Zm00037ab126340, Zm00037ab146490, Zm00037ab299440, Zm00037ab338900, Zm00037ab346950, Zm00037ab365780, Zm00037ab389770, Zm00037ab011190, Zm00037ab278300, Zm00037ab393610
